Pathway: Selenocompound metabolism - Nothobranchius furzeri (turquoise killifish)
KEGG pathway nfu00450
Organism: Nothobranchius furzeri (turquoise killifish) (Eukaryotes > Animals > Fishes > other Teleostei)
The steps and any description are KEGG's general ones. This genome's genes are matched to them by orthology.
Class: Metabolism > Metabolism of other amino acids

## Reactions
* L-Selenocysteine => L-Alanine + Hydrogen selenide. L-Selenocysteine + Reduced acceptor <=> Hydrogen selenide + L-Alanine + Acceptor (R03599, EC 4.4.1.16). Catalysed by selenocysteine lyase: scly (107387403).
* Hydrogen selenide => Selenophosphoric acid. ATP + Hydrogen selenide + H2O <=> AMP + Selenophosphoric acid + Orthophosphate (R03595, EC 2.7.9.3). Catalysed by selenide, water dikinase: sephs1 (107388902), sephs3 (107391545).
* O-Phosphoseryl-tRNA(Sec) + Selenophosphoric acid => L-Selenocysteinyl-tRNA(Sec). O-Phosphoseryl-tRNA(Sec) + Selenophosphoric acid + H2O <=> L-Selenocysteinyl-tRNA(Sec) + 2 Orthophosphate (R08224, EC 2.9.1.2). Catalysed by O-phospho-L-seryl-tRNASec:L-selenocysteinyl-tRNA synthase: sepsecs (107377078).
* Selenate => Adenylyl selenate. ATP + Selenate <=> Diphosphate + Adenylyl selenate (R04929, EC 2.7.7.4). Catalysed by 3'-phosphoadenosine 5'-phosphosulfate synthase: papss1 (107375260), 107376032.
* Se-Methyl-L-selenocysteine => Methaneselenol. Se-Methyl-L-selenocysteine + H2O <=> Pyruvate + Ammonia + Methaneselenol (R09366, EC 4.4.1.1, 4.4.1.13). Catalysed by kynurenine---oxoglutarate transaminase / cysteine-S-conjugate beta-lyase / glutamine---phenylpyruvate transaminase: kyat1 (107374788), ccbl2 (107397216); cystathionine gamma-lyase: cth (107392698).
* Se-Methyl-L-selenocysteine => Methylselenopyruvate. Se-Methyl-L-selenocysteine + 4-Methylthio-2-oxobutanoic acid <=> Methylselenopyruvate + L-Methionine (R09373, EC 2.6.1.-). Catalysed by kynurenine---oxoglutarate transaminase / cysteine-S-conjugate beta-lyase / glutamine---phenylpyruvate transaminase: kyat1, ccbl2.
* L-Selenocystathionine => Selenohomocysteine. L-Selenocystathionine + H2O <=> Selenohomocysteine + Ammonia + Pyruvate (R04941, EC 4.4.1.13). Catalysed by kynurenine---oxoglutarate transaminase / cysteine-S-conjugate beta-lyase / glutamine---phenylpyruvate transaminase: kyat1, ccbl2.
* Selenohomocysteine => L-Selenomethionine. Selenohomocysteine + 5-Methyltetrahydropteroyltri-L-glutamate <=> L-Selenomethionine + Tetrahydropteroyltri-L-glutamate (R09365, EC 2.1.1.13). Catalysed by 5-methyltetrahydrofolate--homocysteine methyltransferase: mtr (107396795).
* L-Selenomethionine => Methaneselenol. L-Selenomethionine + H2O <=> Methaneselenol + Ammonia + 2-Oxobutanoate (R04770, EC 4.4.1.1). Catalysed by cystathionine gamma-lyase: cth.
* L-Selenomethionine => Selenomethionyl-tRNA(Met). ATP + L-Selenomethionine + tRNA(Met) <=> AMP + Diphosphate + Selenomethionyl-tRNA(Met) (R04773, EC 6.1.1.10). Catalysed by methionyl-tRNA synthetase: mars2 (107379052), mars1 (107385330).
* Selenite => Hydrogen selenide. Hydrogen selenide + 3 NADP+ + 3 H2O <=> Selenite + 3 NADPH + 5 H+ (R03596, EC 1.8.1.9). Catalysed by thioredoxin reductase (NADPH): txnrd3 (107385838), txnrd2.2 (107393536).
* L-Seryl-tRNA(Sec) => O-Phosphoseryl-tRNA(Sec). L-Seryl-tRNA(Sec) + ATP <=> O-Phosphoseryl-tRNA(Sec) + ADP (R08223, EC 2.7.1.164). Catalysed by O-phosphoseryl-tRNA(Sec) kinase: pstk (107387803).
* Methylselenic acid => Methaneselenol. 2 NADPH + 2 H+ + Methylselenic acid <=> 2 NADP+ + 2 H2O + Methaneselenol (R09372, EC 1.8.1.9). Catalysed by thioredoxin reductase (NADPH): txnrd3, txnrd2.2.
